Steroid metabolism in Clostridium perfringens WAL 14572
Subsystem of AGORA2 Clostridium perfringens WAL 14572, a genome-scale metabolic model of Clostridium perfringens WAL 14572, version 2.01. It holds 4 reactions and 5 genes.

1. Acetyl-CoA:cortisol O-acetyltransferase (ACCOACORAT)
   Acetyl-CoA + cortisol <-> Coenzyme A + Hydrocortisone acetate  (cytosol)
   Genes: WP_003477929.1

2. 3alpha,7alpha,24-trihydroxy-5beta-cholestanoyl-CoA oxidoreductase (NAD) (CE5166OR)
   25(S)-trihydroxycoprostanoyl-CoA + Nicotinamide adenine dinucleotide <-> 3a,7a-Dihydroxy-5b-24-oxocholestanoyl-CoA + proton + Nicotinamide adenine dinucleotide - reduced  (cytosol)
   Genes: HMPREF9476_RS11465

3. 11-Deoxycorticosterone ketol-isomerase (DOCTNKI)
   11-deoxycorticosterone <-> 20-Hydroxy-3-oxopregn-4-en-21-al  (cytosol)
   Genes: WP_003477484.1 or HMPREF9476_RS02365

4. Steryl-Sulfatase (STS1), EC 3.1.6.2
   3beta-hydroxyandrost-5-en-17-one 3-sulfate(1-) + Water -> 3beta-hydroxyandrost-5-en-17-one + proton + sulfate  (cytosol)
   Genes: HMPREF9476_RS14405